Hydrogen sulfide biosynthesis in Alternaria arborescens

Class: Sulfur metabolism. Proteins placed by automatic annotation (unreviewed entries).

Sub-pathway: sulfite from sulfate
Step 1 of 3: sulfate adenylyltransferase (EC 2.7.7.4); adenylyl-sulfate kinase (EC 2.7.1.25). Genes: MET3 (AA0113_g3519, A0A4Q4SHK5)
  sulfate + ATP + H(+) = adenosine 5'-phosphosulfate + diphosphate [RHEA:18133]
  adenosine 5'-phosphosulfate + ATP = 3'-phosphoadenylyl sulfate + ADP + H(+) [RHEA:24152]
Step 2 of 3: adenylyl-sulfate kinase (EC 2.7.1.25). Genes: AA0113_g1216 (A0A4Q4SPT9)
  adenosine 5'-phosphosulfate + ATP = 3'-phosphoadenylyl sulfate + ADP + H(+) [RHEA:24152]
